# Biotin metabolism - Enterococcus gallinarum
KEGG pathway ega00780
Organism: Enterococcus gallinarum (Prokaryotes > Bacteria > Bacilli > Enterococcus)
Projected from a reference pathway through KEGG orthologs, so not all of it need apply to this organism.
Class: Metabolism > Metabolism of cofactors and vitamins

Pimeloyl-ACP biosynthesis, BioC-BioH pathway, malonyl-ACP => pimeloyl-ACP (module M00572, partly present)
Step 1: Malonyl-[acyl-carrier protein] => Malonyl-[acp] methyl ester. Reaction R09543. No gene is listed for this step.
Step 2: Malonyl-[acp] methyl ester => 3-Ketoglutaryl-[acp] methyl ester. Malonyl-[acp] methyl ester + Malonyl-[acyl-carrier protein] <=> 3-Ketoglutaryl-[acp] methyl ester + CO2 + Acyl-carrier protein (R10115, EC 2.3.1.179). Catalysed by 3-oxoacyl-[acyl-carrier-protein] synthase II: fabF (AL523_14680).
Step 3: 3-Ketoglutaryl-[acp] methyl ester => 3-Hydroxyglutaryl-[acp] methyl ester. 3-Ketoglutaryl-[acp] methyl ester + NADPH + H+ <=> 3-Hydroxyglutaryl-[acp] methyl ester + NADP+ (R10116, EC 1.1.1.100). Catalysed by 3-oxoacyl-[acyl-carrier protein] reductase: fabG (AL523_14685), AL523_06685.
Step 4: 3-Hydroxyglutaryl-[acp] methyl ester => Enoylglutaryl-[acp] methyl ester. 3-Hydroxyglutaryl-[acp] methyl ester <=> Enoylglutaryl-[acp] methyl ester + H2O (R10117, EC 4.2.1.59). Catalysed by 3-hydroxyacyl-[acyl-carrier-protein] dehydratase: fabZ (AL523_12890), fabZ (AL523_14670).
Step 5: Enoylglutaryl-[acp] methyl ester => Glutaryl-[acp] methyl ester. Enoylglutaryl-[acp] methyl ester + NADPH + H+ <=> Glutaryl-[acp] methyl ester + NADP+ (R10118, EC 1.3.1.10). Catalysed by enoyl-[acyl-carrier protein] reductase I: AL523_12885.
Step 6: Glutaryl-[acp] methyl ester => 3-Ketopimeloyl-[acp] methyl ester. Glutaryl-[acp] methyl ester + Malonyl-[acyl-carrier protein] <=> 3-Ketopimeloyl-[acp] methyl ester + CO2 + Acyl-carrier protein (R10119, EC 2.3.1.179). Catalysed by 3-oxoacyl-[acyl-carrier-protein] synthase II: fabF.
Step 7: 3-Ketopimeloyl-[acp] methyl ester => 3-Hydroxypimeloyl-[acp] methyl ester. 3-Ketopimeloyl-[acp] methyl ester + NADPH + H+ <=> 3-Hydroxypimeloyl-[acp] methyl ester + NADP+ (R10120, EC 1.1.1.100). Catalysed by 3-oxoacyl-[acyl-carrier protein] reductase: fabG, AL523_06685.
Step 8: 3-Hydroxypimeloyl-[acp] methyl ester => Enoylpimeloyl-[acp] methyl ester. 3-Hydroxypimeloyl-[acp] methyl ester <=> Enoylpimeloyl-[acp] methyl ester + H2O (R10121, EC 4.2.1.59). Catalysed by 3-hydroxyacyl-[acyl-carrier-protein] dehydratase: fabZ.
Step 9: Enoylpimeloyl-[acp] methyl ester => Pimeloyl-[acyl-carrier protein] methyl ester. Enoylpimeloyl-[acp] methyl ester + NADPH + H+ <=> Pimeloyl-[acyl-carrier protein] methyl ester + NADP+ (R10122, EC 1.3.1.10). Catalysed by enoyl-[acyl-carrier protein] reductase I: AL523_12885.
Step 10: Pimeloyl-[acyl-carrier protein] methyl ester => Pimeloyl-[acyl-carrier protein]. Reaction R09725. No gene is listed for this step.

Further reactions
  Biotin => Biotinyl-5'-AMP. ATP + Biotin <=> Diphosphate + Biotinyl-5'-AMP (R01074, EC 6.3.4.15). Catalysed by BirA family transcriptional regulator, biotin operon repressor / biotin---[acetyl-CoA-carboxylase] ligase: AL523_04575.
  Biotinyl-5'-AMP => Holo-[carboxylase]. Biotinyl-5'-AMP + Apo-[carboxylase] <=> AMP + Holo-[carboxylase] (R05145, EC 6.3.4.15). Catalysed by BirA family transcriptional regulator, biotin operon repressor / biotin---[acetyl-CoA-carboxylase] ligase: AL523_04575.
